Small cell lung cancer - Manis javanica (Malayan pangolin)
KEGG pathway mjv05222
Organism: Manis javanica (Malayan pangolin) (Eukaryotes > Animals > Mammals > Pholidota)
Genes are placed on KEGG's reference pathway by orthology. The organism may not use every step.
Class: Human Diseases > Cancer: specific types

Interactions and regulation (reference wiring, genes placed by orthology)
Retinoate/9-cis-Retinoic acid has lost its interaction with the complex of RXRA/RXRB/RXRG + RARB.
BCL2 inhibits BAX/118969429 [BAX].
TP53/118974052 [TP53] has lost its interaction with CDKN1A/118970122 [CDKN1A], GADD45B/GADD45G/GADD45A, BAX/118969429 [BAX], BAK1, DDB2 and POLK.
CYCS/108393483 [CYC] has lost its interaction with CASP9.
CASP9 has lost its interaction with CASP3.
APAF1 has lost its interaction with CASP9.
E2F1/E2F2/E2F3 dissociates from RB1.
The complex of MAX + MYC induces expression of the complex of CDK4/CDK6 + CCND1 and CKS2/CKS1B.
The complex of MAX + MYC inhibits ZBTB17.
ZBTB17 induces expression of CDKN2B.
CDKN2B inhibits the complex of CDK4/CDK6 + CCND1.
The complex of CDK4/CDK6 + CCND1 phosphorylates RB1.
CKS2/CKS1B activates SKP2.
SKP2 inhibits CDKN1B.
CDKN1B inhibits the complex of CCNE1/CCNE2 + CDK2.
The complex of CCNE1/CCNE2 + CDK2 phosphorylates RB1.
LAMC1 group (LAMC1, LAMB1, LAMA2, LAMA1, FN1, COL4A1, COL4A6, COL4A4, COL4A3, COL4A2, COL4A5, LAMA5, LAMA3, LAMA4, LAMB2, LAMB3, LAMB4, LAMC2, LAMC3) activates the complex of ITGB1/118970953 [ITGB1] + ITGA2B group (ITGA2B, ITGA2, ITGA3, ITGA6, ITGAV).
The complex of ITGB1/118970953 [ITGB1] + ITGA2B group activates PTK2.
PTK2 activates PIK3CD group (PIK3CD, PIK3CB, PIK3CA, PIK3R2, PIK3R1, PIK3R3).
PIK3CD group is linked to AKT2/AKT3/AKT1 via Phosphatidylinositol-3,4,5-trisphosphate.
AKT2/AKT3/AKT1 activates CHUK/IKBKB/IKBKG by phosphorylation.
CHUK/IKBKB/IKBKG phosphorylates NFKBIA.
NFKBIA dissociates from NFKB1/RELA.
NFKB1/RELA induces expression of CCND1, BIRC3 group (BIRC3, BIRC2, XIAP, BIRC7), BCL2L1, TRAF1 group (TRAF1, TRAF2, TRAF3, TRAF6, TRAF4, TRAF5), PTGS2 and NOS2.
PTEN has lost its interaction with Phosphatidylinositol-3,4,5-trisphosphate.

Genes
PIK3CD (108390365): phosphatidylinositol 4,5-bisphosphate 3-kinase catalytic subunit delta isoform isoform X1 [K00922; EC 2.7.1.153]
PIK3CB (108400388): phosphatidylinositol 4,5-bisphosphate 3-kinase catalytic subunit beta isoform isoform X3 [K00922; EC 2.7.1.153]
PIK3CA (108406544): phosphatidylinositol 4,5-bisphosphate 3-kinase catalytic subunit alpha isoform [K00922; EC 2.7.1.153]
PTEN (108397450): phosphatidylinositol 3,4,5-trisphosphate 3-phosphatase and dual-specificity protein phosphatase PTEN isoform X1 [K01110; EC 3.1.3.16, 3.1.3.48, 3.1.3.67]
FHIT (118972556): bis(5'-adenosyl)-triphosphatase isoform X4 [K01522; EC 3.6.1.29]
APAF1 (108406748): apoptotic protease-activating factor 1 isoform X1 [K02084]
CDK4 (108387631): cyclin-dependent kinase 4 [K02089; EC 2.7.11.22]
CDK6 (108392535): cyclin-dependent kinase 6 isoform X1 [K02091; EC 2.7.11.22]
BAX (108400315): apoptosis regulator BAX isoform X2 [K02159]
118969429: apoptosis regulator BAX [K02159]
BCL2 (108385222): apoptosis regulator Bcl-2 isoform X1 [K02161]
CASP3 (108389793): caspase-3 [K02187; EC 3.4.22.56]
CDK2 (108395918): cyclin-dependent kinase 2 isoform X1 [K02206; EC 2.7.11.22]
CKS2 (108393838): cyclin-dependent kinase regulatory subunit CKS1 [K02219]
CKS1B (108407281): cyclin-dependent kinase regulatory subunit CKS1 [K02219]
NFKB1 (108391706): nuclear factor NF-kappa-B p105 subunit [K02580]
PIK3R2 (108383561): phosphatidylinositol 3-kinase regulatory subunit beta [K02649]
PIK3R1 (108390475): phosphatidylinositol 3-kinase regulatory subunit alpha isoform X2 [K02649]
PIK3R3 (108395975): phosphatidylinositol 3-kinase regulatory subunit gamma isoform X2 [K02649]
TRAF1 (108391145): TNF receptor-associated factor 1 [K03172]
TRAF2 (108406827): TNF receptor-associated factor 2 isoform X4 [K03173; EC 2.3.2.27]
TRAF3 (108406584): TNF receptor-associated factor 3 isoform X3 [K03174]
TRAF6 (108390300): TNF receptor-associated factor 6 [K03175; EC 2.3.2.27]
POLK (108408163): DNA polymerase kappa isoform X1 [K03511; EC 2.7.7.7]
SKP2 (108391104): S-phase kinase-associated protein 2 isoform X1 [K03875]
MYC (108399996): myc proto-oncogene protein [K04377]
CASP9 (108407499): caspase-9 isoform X1 [K04399; EC 3.4.22.62]
GADD45B (108393260): growth arrest and DNA damage-inducible protein GADD45 beta [K04402]
GADD45G (108393837): growth arrest and DNA damage-inducible protein GADD45 gamma [K04402]
GADD45A (108404892): growth arrest and DNA damage-inducible protein GADD45 alpha [K04402]
TP53 (108404266): cellular tumor antigen p53 [K04451]
118974052: cellular tumor antigen p53 [K04451]
MAX (108406934): protein max isoform X1 [K04453]
AKT2 (108390484): RAC-beta serine/threonine-protein kinase isoform X1 [K04456; EC 2.7.11.1]
AKT3 (108393746): RAC-gamma serine/threonine-protein kinase isoform X2 [K04456; EC 2.7.11.1]
AKT1 (108397433): RAC-alpha serine/threonine-protein kinase [K04456; EC 2.7.11.1]
CHUK (108409586): inhibitor of nuclear factor kappa-B kinase subunit alpha isoform X1 [K04467; EC 2.7.11.10]
CCND1 (108388480): G1/S-specific cyclin-D1 [K04503]
BCL2L1 (108393091): bcl-2-like protein 1 isoform X1 [K04570]
CDKN2B (108386438): cyclin-dependent kinase 4 inhibitor B [K04685]
XIAP (108391115): E3 ubiquitin-protein ligase XIAP isoform X1 [K04725; EC 2.3.2.27]
NFKBIA (108402523): NF-kappa-B inhibitor alpha [K04734]
RELA (108397005): transcription factor p65 isoform X1 [K04735]
LAMC1 (108410039): laminin subunit gamma-1 [K05635]
LAMB1 (108404581): laminin subunit beta-1 [K05636]
LAMA2 (108397227): laminin subunit alpha-2 isoform X1 [K05637]
LAMA1 (108400452): laminin subunit alpha-1 isoform X1 [K05637]
FN1 (108407058): fibronectin isoform X1 [K05717]
ITGB1 (108397161): integrin beta-1 isoform X1 [K05719]
118970953: integrin beta-1-like [K05719]
PTK2 (108394624): focal adhesion kinase 1 isoform X1 [K05725; EC 2.7.10.2]
COL4A1 (108391617): collagen alpha-1(IV) chain [K06237]
COL4A6 (108395182): collagen alpha-6(IV) chain isoform X1 [K06237]
COL4A4 (108397219): collagen alpha-4(IV) chain [K06237]
COL4A3 (108397237): collagen alpha-3(IV) chain [K06237]
COL4A2 (108401312): collagen alpha-2(IV) chain [K06237]
COL4A5 (108406100): collagen alpha-5(IV) chain [K06237]
LAMA5 (108399156): laminin subunit alpha-5 isoform X1 [K06240]
LAMA3 (108401680): laminin subunit alpha-3 isoform X1 [K06240]
LAMA4 (108399832): laminin subunit alpha-4 isoform X1 [K06241]
LAMB2 (108383249): laminin subunit beta-2 [K06243]
LAMB3 (108396752): laminin subunit beta-3 [K06244]
LAMB4 (108392348): laminin subunit beta-4 isoform X1 [K06245]
LAMC2 (108410040): laminin subunit gamma-2 [K06246]
LAMC3 (108408192): laminin subunit gamma-3 [K06247]
ITGA2B (108410024): integrin alpha-IIb isoform X1 [K06476]
ITGA2 (108386296): integrin alpha-2 isoform X1 [K06481]
ITGA3 (108385122): integrin alpha-3 [K06482]
ITGA6 (108405577): integrin alpha-6 isoform X1 [K06485]
ITGAV (108396573): integrin alpha-V isoform X1 [K06487]
RB1 (108384777): retinoblastoma-associated protein isoform X1 [K06618]
E2F3 (108401143): transcription factor E2F3 [K06620]
CDKN1B (108391616): cyclin-dependent kinase inhibitor 1B [K06624]
CDKN1A (108385913): cyclin-dependent kinase inhibitor 1 [K06625]
118970122: cyclin-dependent kinase inhibitor 1A [K06625]
CCNE1 (108385232): G1/S-specific cyclin-E1 isoform X1 [K06626]
CCNE2 (108396147): G1/S-specific cyclin-E2 [K06626]
IKBKB (108399795): inhibitor of nuclear factor kappa-B kinase subunit beta isoform X1 [K07209; EC 2.7.11.10]
IKBKG (108400819): NF-kappa-B essential modulator isoform X1 [K07210]
RXRA (108399547): retinoic acid receptor RXR-alpha isoform X1 [K08524]
RXRB (108396293): retinoic acid receptor RXR-beta isoform X1 [K08525]
RXRG (108402724): retinoic acid receptor RXR-gamma isoform X1 [K08526]
RARB (108408798): retinoic acid receptor beta isoform X2 [K08528]
108393483: cytochrome c-like [K08738]
CYCS (108396077): cytochrome c [K08738]
E2F2 (108401353): transcription factor E2F2 [K09389]
TRAF4 (108383991): TNF receptor-associated factor 4 [K09848]
TRAF5 (108385436): TNF receptor-associated factor 5 isoform X1 [K09849]
DDB2 (108388647): LOW QUALITY PROTEIN: DNA damage-binding protein 2 [K10140]
ZBTB17 (108400532): zinc finger and BTB domain-containing protein 17 isoform X1 [K10500]
PTGS2 (108406216): prostaglandin G/H synthase 2 [K11987; EC 1.14.99.1]
NOS2 (108397044): nitric oxide synthase, inducible isoform X3 [K13241; EC 1.14.13.39]
BAK1 (108402940): bcl-2 homologous antagonist/killer [K14021]
BIRC3 (108389053): baculoviral IAP repeat-containing protein 3 [K16060]
BIRC2 (108389075): baculoviral IAP repeat-containing protein 2 [K16060]
BIRC7 (108399158): baculoviral IAP repeat-containing protein 7 isoform X1 [K16061]
E2F1 (108401113): transcription factor E2F1 [K17454]
